MapMan bin: Enzyme classification > EC_2 transferases > EC_2.7 transferase transferring phosphorus-containing group
Species: Brassica napus
Database: MapMan bin assignment (PLAZA 5.0)
Identifier: 50.2.7
Parent bin: Enzyme classification > EC_2 transferases

Genes assigned to this bin (716):
A01p06050 A01p07670 A01p08130 A01p09350 A01p14170 A01p14450 A01p14460 A01p14470 A01p14550 A01p20790 A01p21040 A01p24660 A01p26350 A01p26820 A01p31680 A01p33900 A01p36810 A01p36880 A01p38080 A01p40080 A02p00530 A02p00990 A02p01830 A02p06600 A02p06610
A02p06960 A02p06970 A02p06980 A02p07000 A02p11490 A02p13810 A02p13820 A02p13850 A02p13860 A02p16840 A02p23040 A02p25340 A02p25460 A02p27420 A02p28560 A02p28600 A02p29210 A02p34910 A02p35060 A02p36860 A02p38570 A02p39840 A02p41270 A02p41770 A02p43980
A02p44340 A03p02910 A03p04380 A03p04990 A03p05910 A03p06740 A03p06800 A03p10560 A03p11560 A03p12190 A03p14650 A03p16860 A03p17040 A03p18350 A03p23040 A03p23770 A03p25460 A03p25840 A03p27250 A03p28490 A03p29480 A03p30060 A03p30110 A03p33650 A03p36240
A03p39810 A03p43160 A03p43640 A03p43880 A03p43890 A03p45420 A03p46350 A03p46600 A03p46620 A03p50590 A03p54100 A03p54180 A03p57050 A03p57210 A03p58770 A03p60170 A03p63510 A03p65730 A03p65750 A04p00700 A04p02920 A04p02960 A04p02970 A04p03890 A04p03990
A04p04270 A04p04880 A04p04900 A04p04920 A04p06010 A04p06020 A04p06510 A04p07330 A04p12140 A04p13880 A04p14300 A04p14330 A04p14930 A04p15360 A04p21980 A04p22060 A04p28350 A04p28940 A04p30540 A04p31010 A04p31380 A04p31920 A04p33370 A04p33740 A05p01990
A05p02620 A05p02630 A05p02850 A05p02870 A05p03100 A05p04510 A05p05260 A05p05290 A05p09470 A05p10330 A05p13860 A05p13870 A05p14070 A05p14190 A05p14310 A05p14500 A05p14520 A05p14530 A05p15540 A05p15590 A05p16590 A05p19280 A05p19290 A05p19300 A05p19310
A05p19320 A05p19330 A05p19350 A05p20280 A05p24930 A05p27260 A05p32070 A05p33440 A05p34570 A05p40880 A06p00620 A06p02190 A06p02200 A06p02210 A06p02370 A06p03970 A06p07160 A06p07210 A06p07850 A06p08050 A06p08190 A06p15550 A06p18670 A06p20440 A06p21020
A06p21810 A06p22260 A06p26970 A06p28390 A06p29210 A06p29500 A06p32440 A06p46960 A06p46970 A06p46980 A07p14260 A07p16380 A07p16400 A07p17970 A07p19430 A07p19630 A07p20880 A07p21360 A07p21920 A07p23660 A07p23670 A07p30970 A07p33720 A07p37140 A07p38230
A07p39680 A07p42200 A07p44680 A08p03170 A08p03600 A08p03950 A08p04710 A08p05100 A08p05530 A08p05840 A08p06210 A08p06790 A08p14900 A08p21810 A08p24890 A08p25620 A08p27360 A08p30530 A08p35580 A09p02700 A09p03190 A09p06170 A09p06560 A09p07120 A09p11140
A09p13840 A09p15520 A09p16210 A09p18030 A09p18060 A09p19510 A09p20610 A09p21250 A09p21260 A09p25530 A09p25900 A09p26150 A09p27200 A09p27680 A09p33780 A09p36000 A09p36410 A09p42070 A09p43560 A09p45090 A09p45430 A09p46050 A09p50550 A09p50560 A09p50600
A09p50610 A09p50620 A09p50640 A09p50670 A09p50680 A09p56520 A09p64430 A09p66300 A09p67970 A09p69130 A10p02060 A10p02640 A10p05680 A10p06210 A10p14330 A10p16030 A10p16880 A10p16890 A10p16900 A10p17230 A10p21030 A10p21320 A10p23380 A10p24920 A10p26340
A10p26350 A10p29340 A10p29350 BNapus_Darmor_BZH_scaffold_122p00300 BNapus_Darmor_BZH_scaffold_167p00240 BNapus_Darmor_BZH_scaffold_38p00350 C01p06650 C01p07850 C01p08380 C01p09100 C01p10040 C01p12680 C01p15170 C01p15300 C01p17470 C01p17780 C01p17820 C01p17830 C01p17840 C01p17890 C01p18860 C01p26320 C01p30250 C01p31460 C01p33420
C01p33440 C01p33500 C01p35960 C01p37180 C01p39280 C01p40540 C01p43650 C01p45800 C01p46750 C01p46770 C01p48290 C01p49620 C01p51560 C01p51710 C02p01700 C02p05020 C02p06040 C02p08640 C02p09030 C02p09930 C02p10330 C02p11240 C02p11890 C02p11900 C02p12280
C02p12290 C02p12310 C02p12320 C02p12340 C02p13120 C02p13380 C02p16230 C02p17100 C02p17680 C02p19490 C02p19660 C02p19750 C02p19770 C02p20190 C02p22100 C02p22200 C02p22230 C02p22250 C02p22270 C02p22280 C02p22320 C02p23880 C02p26900 C02p28100 C02p35910
C02p39500 C02p39980 C02p40310 C02p40510 C02p41720 C02p42590 C02p45320 C02p45760 C02p46020 C02p46810 C02p47800 C02p48910 C02p52480 C02p53590 C02p55890 C02p55900 C02p58580 C02p59520 C02p61230 C02p62840 C02p64160 C02p64640 C02p64720 C03p03350 C03p05690
C03p05730 C03p06810 C03p07790 C03p09960 C03p11620 C03p12150 C03p13370 C03p13410 C03p13430 C03p13440 C03p13730 C03p14260 C03p17140 C03p19840 C03p20100 C03p21410 C03p22510 C03p23040 C03p23120 C03p24940 C03p27280 C03p27350 C03p27490 C03p30370 C03p30380
C03p30780 C03p31300 C03p34430 C03p35660 C03p36300 C03p36310 C03p36940 C03p37850 C03p40710 C03p43230 C03p43880 C03p52140 C03p52570 C03p53010 C03p53750 C03p54070 C03p55540 C03p58470 C03p60160 C03p61100 C03p62490 C03p64350 C03p67060 C03p68250 C03p69040
C03p69560 C03p70470 C03p70490 C03p70670 C03p70880 C03p71370 C03p71740 C03p75090 C03p76600 C03p76970 C03p78680 C03p81020 C03p81620 C03p82960 C03p83340 C03p84460 C03p87800 C03p89700 C03p91390 C03p91720 C04p02370 C04p03060 C04p03090 C04p03120 C04p03140
C04p03460 C04p03480 C04p03500 C04p03720 C04p06190 C04p06230 C04p12770 C04p13240 C04p13420 C04p14630 C04p16060 C04p18150 C04p18230 C04p18260 C04p18300 C04p19060 C04p19340 C04p19960 C04p21250 C04p21950 C04p21960 C04p21990 C04p22060 C04p24180 C04p24430
C04p24980 C04p27280 C04p27380 C04p27820 C04p28120 C04p28140 C04p30550 C04p30790 C04p31510 C04p32000 C04p33200 C04p34610 C04p34650 C04p34690 C04p34700 C04p34710 C04p34730 C04p36140 C04p36180 C04p36210 C04p36270 C04p36370 C04p36390 C04p39960 C04p40030
C04p40040 C04p40940 C04p44950 C04p45790 C04p46790 C04p47640 C04p48250 C04p48590 C04p49590 C04p52720 C04p52730 C04p53460 C04p53870 C04p57690 C04p57730 C04p58140 C04p58510 C04p58900 C04p63940 C04p67140 C04p67230 C04p68400 C04p68790 C04p69390 C04p69640
C04p71060 C04p71140 C05p02420 C05p05560 C05p05570 C05p08690 C05p09420 C05p14300 C05p15650 C05p17620 C05p19570 C05p19990 C05p20050 C05p20160 C05p21800 C05p22870 C05p22880 C05p25080 C05p29410 C05p31740 C05p31840 C05p32570 C05p38750 C05p41680 C05p43950
C05p44300 C05p44830 C05p45630 C05p48570 C05p50440 C05p50520 C05p52350 C05p52370 C05p54410 C05p55810 C05p57640 C06p01220 C06p01450 C06p02160 C06p02490 C06p04370 C06p06740 C06p07110 C06p07160 C06p11510 C06p12220 C06p13330 C06p13370 C06p13380 C06p13410
C06p13420 C06p13430 C06p13460 C06p18040 C06p18090 C06p20100 C06p20910 C06p21420 C06p24790 C06p24810 C06p29940 C06p30940 C06p30950 C06p35970 C06p36440 C06p39210 C06p39220 C06p39680 C06p39720 C06p40640 C06p43210 C06p43220 C06p44810 C06p45440 C06p47970
C07p01950 C07p02660 C07p14590 C07p20980 C07p22340 C07p22350 C07p22910 C07p24070 C07p24080 C07p24100 C07p26970 C07p27570 C07p27630 C07p27640 C07p27660 C07p27680 C07p29110 C07p29530 C07p31630 C07p39530 C07p40290 C07p42000 C07p43660 C07p43960 C07p44370
C07p44670 C07p44680 C07p46670 C07p51490 C07p52110 C07p52510 C07p52540 C07p52570 C07p55020 C07p56710 C07p58080 C07p58440 C07p60040 C08p01590 C08p02190 C08p02330 C08p02760 C08p03160 C08p03790 C08p04000 C08p05080 C08p05280 C08p05640 C08p06480 C08p06990
C08p07010 C08p07020 C08p11190 C08p14010 C08p14430 C08p19460 C08p19860 C08p20630 C08p20710 C08p20990 C08p21460 C08p23660 C08p23760 C08p24070 C08p27280 C08p27590 C08p28300 C08p33340 C08p33350 C08p33360 C08p33370 C08p34740 C08p34880 C08p38200 C08p42610
C08p48230 C08p50470 C08p52390 C09p03160 C09p03800 C09p07990 C09p13130 C09p15160 C09p19080 C09p20390 C09p20490 C09p20550 C09p20650 C09p22510 C09p27050 C09p33320 C09p33330 C09p34520 C09p35060 C09p35740 C09p36320 C09p41690 C09p43160 C09p43830 C09p48500
C09p48660 C09p52040 C09p52050 C09p52120 C09p52140 C09p52800 C09p53600 C09p57960 C09p58780 C09p63790 C09p64830 C09p65460 C09p65470 C09p65480 C09p65490 C09p67410
